# Alcoholism - Rhinopithecus bieti (black snub-nosed monkey)
KEGG pathway rbb05034
Organism: Rhinopithecus bieti (black snub-nosed monkey) (Eukaryotes > Animals > Mammals > Primates)
Derived from the reference map by orthology, which does not show that the pathway is active here.
Class: Human Diseases > Substance dependence

## Interactions and regulation (reference wiring, genes placed by orthology)
* Ethanol inhibits GRIN1 group (GRIN1, GRIN2A, GRIN2B, GRIN2C, GRIN2D, GRIN3A, GRIN3B).
* HDAC2 group (HDAC2, HDAC1, HDAC3, HDAC4, HDAC5, HDAC6, HDAC7, HDAC9, HDAC10, HDAC11, 108527145 [HDAC1_2], 108532627 [HDAC3], 108521101 [HDAC10]) binds the complex of H2AC4 group (H2AC4, H2AZ1, H2AC12, H2AC11, H2AX, H2AZ2, MACROH2A1, MACROH2A2, H2AC21, H2AC20, H2AC1, H2AC25, H2AC17, H2AC16, 108513407 [H2A], 108513408 [H2A], 108513409 [H2A], 108523457 [H2A], 108525788 [H2A], 108527165 [H2A], 108530530 [H2A], 108530539 [H2A], 108539820 [H2A], 108540151 [H2A], 108540163 [H2A]) + H2BW2 group (H2BW2, H2BC3, H2BC12, H2BK1, H2BC21, H2BC1, H2BC17, 108513393 [H2B], 108513403 [H2B], 108513411 [H2B], 108513412 [H2B], 108513413 [H2B], 108513414 [H2B], 108513434 [H2B], 108520554 [H2B], 108525434 [H2B], 108533652 [H2B], 108536801 [H2B], 108536802 [H2B], 108538698 [H2B], 108540153 [H2B], 108540164 [H2B], 108544889 [H2B]).
* HAT1 binds the complex of H4C2 group (H4C2, H4C9, H4C16, 108513418 [H4], 108513437 [H4], 108525496 [H4], 108540154 [H4]) + H3C2 group (H3C2, H3C1, H3-4, H3-3B, H3-3A, 108513389 [H3], 108513404 [H3], 108516247 [H3], 108516755 [H3], 108520771 [H3], 108520774 [H3], 108523834 [H3], 108523934 [H3], 108524721 [H3], 108530030 [H3], 108535899 [H3], 108538697 [H3], 108540117 [H3], 108540161 [H3], 108540645 [H3], 108543823 [H3]).
* Dopamine activates DRD2 and 108523462 [DRD1]/108523468 [DRD1].
* DRD2 activates GNAI3 group (GNAI3, GNAI2, GNAI1, GNB1, GNB2, GNB3, GNB4, GNB5, GNG2, GNG3, GNG4, GNG5, GNG7, GNG8, GNG12, GNG13, GNGT2, 108515100 [GNG5], 108521438 [GNG10], 108517188 [GNG11], 108517177 [GNGT1]).
* GNAI3 group activates ADCY5.
* ADCY5 activates 3',5'-Cyclic AMP.
* 3',5'-Cyclic AMP activates PRKACA group (PRKACA, PRKACB, PRKACG, 108540003 [PKA]).
* PRKACA group activates CREB1 group (CREB1, ATF2, ATF4, CREB3L3, CREB3L4, CREB3, CREB3L1, CREB3L2, CREB5, ATF6B) by phosphorylation.
* CREB1 group induces expression of CRH, NPY and BDNF.
* BDNF activates NTRK2.
* 108523462 [DRD1]/108523468 [DRD1] activates GNAS/108541626 [GNAS].
* GNAS/108541626 [GNAS] activates ADCY5.
* Ethanol inhibits SLC29A3/SLC29A2/SLC29A1.
* Adenosine activates ADORA2A/ADORA2B.
* ADORA2A/ADORA2B activates GNAS/108541626 [GNAS].
* SOS2/SOS1 activates HRAS/KRAS/NRAS.
* HRAS/KRAS/NRAS activates ARAF/BRAF/RAF1.
* ARAF/BRAF/RAF1 activates MAP2K1 by phosphorylation.
* MAP2K1 activates MAPK3/MAPK1 by phosphorylation.
* MAPK3/MAPK1 indirectly induces expression of PDYN.
* CALM2 group (CALM2, CALML4, CALML3, CALML5, CALM3, CALM1, CALML6, 108533995 [CALM]) activates CAMKK1/CAMKK2/108520721 [CAMKK1] and HRAS/KRAS/NRAS.
* MAPK3/MAPK1 indirectly activates CREB1 group.
* CREB1 group induces expression of FOSB.
* CAMKK1/CAMKK2/108520721 [CAMKK1] activates CAMK4.
* CAMK4 activates CREB1 group by phosphorylation.
* PKIA inhibits PRKACA group.
* PRKACA group activates PPP1R1B and GRIN1 group by phosphorylation.
* PPP1R1B inhibits PPP1CC/PPP1CA/PPP1CB.
* PPP1CC/PPP1CA/PPP1CB inhibits GRIN1 group by dephosphorylation.

## Genes
* 108517832: amine oxidase [flavin-containing] A [K00274; EC 1.4.3.4]
* MAOB (108522075): LOW QUALITY PROTEIN: amine oxidase [flavin-containing] B [K00274; EC 1.4.3.4]
* TH (108539190): tyrosine 3-monooxygenase isoform X1 [K00501; EC 1.14.16.2]
* 108520721: calcium\/calmodulin-dependent protein kinase kinase 1 isoform X1 [K00908; EC 2.7.11.17]
* CAMKK1 (108523106): calcium\/calmodulin-dependent protein kinase kinase 1 [K00908; EC 2.7.11.17]
* DDC (108527366): aromatic-L-amino-acid decarboxylase isoform X1 [K01593; EC 4.1.1.28, 4.1.1.105]
* CALM2 (108512653): calmodulin [K02183]
* CALML4 (108514692): LOW QUALITY PROTEIN: calmodulin-like protein 4 [K02183]
* CALML3 (108529886): calmodulin-like protein 3 [K02183]
* CALML5 (108529898): calmodulin-like protein 5 [K02183]
* CALM3 (108531068): calmodulin isoform X1 [K02183]
* 108533995: calmodulin [K02183]
* CALM1 (108535906): calmodulin [K02183]
* CALML6 (108536001): calmodulin-like protein 6 isoform X1 [K02183]
* HRAS (108543525): GTPase HRas isoform X1 [K02833]
* SOS2 (108513636): son of sevenless homolog 2 [K03099]
* SOS1 (108520869): son of sevenless homolog 1 [K03099]
* 108523462: D(1A) dopamine receptor [K04144]
* 108523468: LOW QUALITY PROTEIN: D(1A) dopamine receptor-like [K04144]
* DRD2 (108536354): D(2) dopamine receptor isoform X1 [K04145]
* ADORA2A (108540662): adenosine receptor A2a [K04266]
* ADORA2B (108522165): adenosine receptor A2b [K04267]
* PRKACA (108514761): cAMP-dependent protein kinase catalytic subunit alpha [K04345; EC 2.7.11.11]
* PRKACB (108527683): cAMP-dependent protein kinase catalytic subunit beta isoform X1 [K04345; EC 2.7.11.11]
* PRKACG (108530264): cAMP-dependent protein kinase catalytic subunit gamma [K04345; EC 2.7.11.11]
* 108540003: cAMP-dependent protein kinase catalytic subunit alpha-like [K04345; EC 2.7.11.11]
* GNG12 (108532869): guanine nucleotide-binding protein G(I)/G(S)/G(O) subunit gamma-12 [K04347]
* BDNF (108519651): brain-derived neurotrophic factor isoform X1 [K04355]
* NTRK2 (108520515): BDNF/NT-3 growth factors receptor isoform X1 [K04360; EC 2.7.10.1]
* GRB2 (108537414): growth factor receptor-bound protein 2 [K04364]
* BRAF (108541537): serine/threonine-protein kinase B-raf isoform X1 [K04365; EC 2.7.11.1]
* RAF1 (108517986): RAF proto-oncogene serine/threonine-protein kinase isoform X1 [K04366; EC 2.7.11.1]
* MAP2K1 (108514672): dual specificity mitogen-activated protein kinase kinase 1 [K04368; EC 2.7.12.2]
* MAPK3 (108523695): mitogen-activated protein kinase 3 isoform X1 [K04371; EC 2.7.11.24]
* MAPK1 (108536070): mitogen-activated protein kinase 1 [K04371; EC 2.7.11.24]
* ATF4 (108520463): cyclic AMP-dependent transcription factor ATF-4 [K04374]
* ATF2 (108527163): LOW QUALITY PROTEIN: cyclic AMP-dependent transcription factor ATF-2 [K04450]
* GNB1 (108536033): guanine nucleotide-binding protein G(I)/G(S)/G(T) subunit beta-1 [K04536]
* GNB2 (108538195): guanine nucleotide-binding protein G(I)/G(S)/G(T) subunit beta-2 [K04537]
* GNB4 (108532909): guanine nucleotide-binding protein subunit beta-4 [K04538]
* GNB5 (108538179): guanine nucleotide-binding protein subunit beta-5 [K04539]
* GNG3 (108533573): guanine nucleotide-binding protein G(I)/G(S)/G(O) subunit gamma-3 [K04540]
* GNG4 (108522231): guanine nucleotide-binding protein G(I)/G(S)/G(O) subunit gamma-4 [K04541]
* 108515100: guanine nucleotide-binding protein G(I)/G(S)/G(O) subunit gamma-5 [K04542]
* GNG5 (108527696): guanine nucleotide-binding protein G(I)/G(S)/G(O) subunit gamma-5 [K04542]
* GNG7 (108531452): guanine nucleotide-binding protein G(I)/G(S)/G(O) subunit gamma-7 [K04543]
* GNG8 (108531050): guanine nucleotide-binding protein G(I)/G(S)/G(O) subunit gamma-8 [K04544]
* 108521438: guanine nucleotide-binding protein G(I)/G(S)/G(O) subunit gamma-10 [K04545]
* 108517188: guanine nucleotide-binding protein G(I)/G(S)/G(O) subunit gamma-11 [K04546]
* GNG13 (108519469): guanine nucleotide-binding protein G(I)/G(S)/G(O) subunit gamma-13 [K04547]
* 108517177: guanine nucleotide-binding protein G(T) subunit gamma-T1 [K04548]
* GNGT2 (108516491): guanine nucleotide-binding protein G(I)/G(S)/G(O) subunit gamma-T2 [K04549]
* GNAI3 (108519632): guanine nucleotide-binding protein G(k) subunit alpha [K04630]
* GNAI2 (108526962): guanine nucleotide-binding protein G(i) subunit alpha-2 isoform X1 [K04630]
* GNAI1 (108534866): LOW QUALITY PROTEIN: guanine nucleotide-binding protein G(i) subunit alpha-1 [K04630]
* GNAS (108541624): guanine nucleotide-binding protein G(s) subunit alpha isoforms XLas isoform X1 [K04632]
* 108541626: neuroendocrine secretory protein 55 [K04632]
* SLC6A3 (108513703): sodium-dependent dopamine transporter [K05036]
* GRIN1 (108542864): glutamate receptor ionotropic, NMDA 1 isoform X1 [K05208]
* GRIN2A (108541249): glutamate receptor ionotropic, NMDA 2A isoform X1 [K05209]
* GRIN2B (108530279): glutamate receptor ionotropic, NMDA 2B [K05210]
* GRIN2C (108537403): glutamate receptor ionotropic, NMDA 2C isoform X1 [K05211]
* GRIN2D (108523108): glutamate receptor ionotropic, NMDA 2D [K05212]
* GRIN3A (108537157): glutamate receptor ionotropic, NMDA 3A isoform X1 [K05213]
* GRIN3B (108537879): LOW QUALITY PROTEIN: glutamate receptor ionotropic, NMDA 3B [K05214]
* NPY (108523352): pro-neuropeptide Y [K05232]
* CRH (108528802): corticoliberin [K05256]
* CAMK4 (108540302): LOW QUALITY PROTEIN: calcium/calmodulin-dependent protein kinase type IV [K05869; EC 2.7.11.17]
* CREB1 (108540349): cyclic AMP-responsive element-binding protein 1 isoform X1 [K05870]
* HDAC2 (108512070): histone deacetylase 2 isoform X1 [K06067; EC 3.5.1.98]
* HDAC1 (108524017): histone deacetylase 1 [K06067; EC 3.5.1.98]
* 108527145: histone deacetylase 1-like isoform X1 [K06067; EC 3.5.1.98]
* PPP1CC (108512265): serine/threonine-protein phosphatase PP1-gamma catalytic subunit isoform X1 [K06269; EC 3.1.3.16]
* PPP1CA (108518604): serine/threonine-protein phosphatase PP1-alpha catalytic subunit [K06269; EC 3.1.3.16]
* PPP1CB (108532746): serine/threonine-protein phosphatase PP1-beta catalytic subunit [K06269; EC 3.1.3.16]
* SHC1 (108526812): SHC-transforming protein 1 isoform X1 [K06279]
* CAMKK2 (108529638): calcium/calmodulin-dependent protein kinase kinase 2 isoform X1 [K07359; EC 2.7.11.17]
* GNB3 (108542034): guanine nucleotide-binding protein G(I)/G(S)/G(T) subunit beta-3 isoform X1 [K07825]
* GNG2 (108513682): guanine nucleotide-binding protein G(I)/G(S)/G(O) subunit gamma-2 isoform X1 [K07826]
* KRAS (108523748): GTPase KRas isoform X1 [K07827]
* NRAS (108528122): GTPase NRas [K07828]
* ADCY5 (108517430): LOW QUALITY PROTEIN: adenylate cyclase type 5 [K08045; EC 4.6.1.1]
* SLC18A2 (108529152): MFS transporter, DHA1 family, solute carrier family 18 (vesicular amine transporter), member A1/2 [K08155]
* SLC18A1 (108532608): MFS transporter, DHA1 family, solute carrier family 18 (vesicular amine transporter), member A1/2 [K08155]
* ARAF (108530908): serine/threonine-protein kinase A-Raf [K08845; EC 2.7.11.1]
* FOSB (108531100): protein fosB isoform X1 [K09029]
* CREB5 (108535460): cyclic AMP-responsive element-binding protein 5 isoform X1 [K09047]
* CREB3L3 (108512141): cyclic AMP-responsive element-binding protein 3-like protein 3 isoform X1 [K09048]
* CREB3L4 (108518846): cyclic AMP-responsive element-binding protein 3-like protein 4 [K09048]
* CREB3 (108518996): LOW QUALITY PROTEIN: cyclic AMP-responsive element-binding protein 3 [K09048]
* CREB3L1 (108519245): cyclic AMP-responsive element-binding protein 3-like protein 1 [K09048]
* CREB3L2 (108542557): cyclic AMP-responsive element-binding protein 3-like protein 2 [K09048]
* ATF6B (108519898): cyclic AMP-dependent transcription factor ATF-6 beta isoform X1 [K09049]
* 108513407: histone H2A type 1-C [K11251]
* 108513408: histone H2A type 1 [K11251]
* 108513409: histone H2A type 1-D [K11251]
* H2AC4 (108513410): histone H2A type 1 [K11251]
* H2AZ1 (108515442): histone H2A.Z isoform X1 [K11251]
* H2AC12 (108520548): histone H2A type 1-H [K11251]
* H2AC11 (108520552): histone H2A type 1 [K11251]
* 108523457: histone H2A-Bbd type 2/3 [K11251]
* 108525788: histone H2A type 1-H-like [K11251]
* 108527165: histone H2A.Z-like [K11251]
* H2AX (108528633): histone H2AX [K11251]
* H2AZ2 (108529378): histone H2A.V isoform X1 [K11251]
* MACROH2A1 (108529540): core histone macro-H2A.1 isoform X1 [K11251]
* MACROH2A2 (108530352): core histone macro-H2A.2 isoform X1 [K11251]
* 108530530: histone H2A.J [K11251]
* 108530539: histone H2A.J-like [K11251]
* H2AC21 (108533287): histone H2A type 2-B [K11251]
* H2AC20 (108533288): histone H2A type 2-C [K11251]
* H2AC1 (108533650): histone H2A type 1-A [K11251]
* H2AC25 (108536800): histone H2A type 3 [K11251]
* 108539820: histone H2A.V-like [K11251]
* H2AC17 (108540149): histone H2A type 1 [K11251]
* 108540151: histone H2A type 1-H-like [K11251]
* H2AC16 (108540152): histone H2A type 1 [K11251]
* 108540163: histone H2A type 1 [K11251]
* H2BW2 (108512615): histone H2B type F-M [K11252]
* 108513393: histone H2B type 1 [K11252]
* 108513403: histone H2B type 1-M-like [K11252]
* 108513411: histone H2B type 1 [K11252]
* 108513412: histone H2B type 1 [K11252]
* 108513413: histone H2B type 1 [K11252]
* 108513414: histone H2B type 1 [K11252]
* H2BC3 (108513417): histone H2B type 1-B [K11252]
* 108513434: histone H2B type 1-F/J/L-like [K11252]
* H2BC12 (108520553): histone H2B type 1-K [K11252]
* 108520554: histone H2B type 1-J [K11252]
* 108525434: histone H2B type 1-M [K11252]
* H2BK1 (108532539): late histone H2B.L4-like [K11252]
* H2BC21 (108533289): histone H2B type 2-E [K11252]
* H2BC1 (108533651): histone H2B type 1-A [K11252]
* 108533652: histone H2B type 1-A-like [K11252]
* 108536801: histone H2B type 3-B [K11252]
* 108536802: histone H2B type 3-A-like [K11252]
* 108538698: histone H2B type 2-F-like [K11252]
* H2BC17 (108540122): histone H2B type 1-O [K11252]
* 108540153: histone H2B type 1-N [K11252]
* 108540164: histone H2B type 1-F/J/L [K11252]
* 108544889: LOW QUALITY PROTEIN: histone H2B type W-T [K11252]
* 108513389: uncharacterized protein LOC108513389 [K11253]
* 108513404: histone H3.1 [K11253]
* H3C2 (108513406): histone H3.1 [K11253]
* H3C1 (108513438): histone H3.1 [K11253]
* 108516247: histone H3.3-like [K11253]
* 108516755: histone H3.3 [K11253]
* 108520771: uncharacterized protein LOC108520771 [K11253]
* 108520774: uncharacterized protein LOC108520774 [K11253]
* 108523834: histone H3.3C-like [K11253]
* 108523934: histone H3-like [K11253]
* 108524721: histone H3.3-like [K11253]
* 108530030: histone H3.3-like [K11253]
* 108535899: histone H3.3-like [K11253]
* H3-4 (108536804): histone H3.1 [K11253]
* H3-3B (108537360): histone H3.3 [K11253]
* 108538697: histone H3 [K11253]
* H3-3A (108538754): histone H3.3 [K11253]
* 108540117: histone H3-like centromeric protein CSE4 [K11253]
* 108540161: histone H3.1 [K11253]
* 108540645: histone H3.3-like [K11253]
* 108543823: histone H3.3-like [K11253]
* 108513418: histone H4 [K11254]
* H4C2 (108513419): histone H4 [K11254]
* 108513437: histone H4 [K11254]
* H4C9 (108520555): histone H4 [K11254]
* 108525496: histone H4-like [K11254]
* H4C16 (108530500): histone H4 [K11254]
* 108540154: LOW QUALITY PROTEIN: histone H4 [K11254]
* HAT1 (108522270): histone acetyltransferase type B catalytic subunit isoform X1 [K11303; EC 2.3.1.48]
* HDAC3 (108530206): histone deacetylase 3 isoform X1 [K11404; EC 3.5.1.98]
* 108532627: LOW QUALITY PROTEIN: histone deacetylase 3-like [K11404; EC 3.5.1.98]
* HDAC4 (108531930): histone deacetylase 4 isoform X1 [K11406; EC 3.5.1.98]
* HDAC5 (108532177): histone deacetylase 5 isoform X1 [K11406; EC 3.5.1.98]
* HDAC6 (108517465): histone deacetylase 6 isoform X1 [K11407; EC 3.5.1.98]
* HDAC7 (108515947): LOW QUALITY PROTEIN: histone deacetylase 7 [K11408; EC 3.5.1.98]
* HDAC9 (108540828): histone deacetylase 9 isoform X1 [K11409; EC 3.5.1.98]
* HDAC11 (108544875): histone deacetylase 11 isoform X1 [K11418; EC 3.5.1.98]
* SLC29A3 (108516903): solute carrier family 29 (equilibrative nucleoside transporter), member 1/2/3 [K15014]
* SLC29A2 (108518710): solute carrier family 29 (equilibrative nucleoside transporter), member 1/2/3 [K15014]
* SLC29A1 (108533444): solute carrier family 29 (equilibrative nucleoside transporter), member 1/2/3 [K15014]
* PPP1R1B (108527779): protein phosphatase 1 regulatory subunit 1B [K15494]
* PDYN (108529978): proenkephalin-B [K15840]
* PKIA (108526208): cAMP-dependent protein kinase inhibitor alpha [K15985]
* SHC2 (108531776): SHC-transforming protein 2 [K17447]
* 108533994: SHC-transforming protein 2 [K17447]
* SHC3 (108532239): SHC-transforming protein 3 [K17448]
* SHC4 (108530104): SHC-transforming protein 4 isoform X1 [K17449]
* 108521101: histone deacetylase 10-like [K18671; EC 3.5.1.98]
* HDAC10 (108539405): histone deacetylase 10 isoform X1 [K18671; EC 3.5.1.98]
